A KEGG organism pathway
Organism: Adhaeribacter radiodurans (Prokaryotes > Bacteria > Bacteroidota > Adhaeribacter)
The steps and any description are KEGG's general ones. This genome's genes are matched to them by orthology.

Genes
HUW48_14805: M15 family metallopeptidase [K08641; EC 3.4.13.22]
HUW48_25295: bifunctional UDP-N-acetylmuramoyl-tripeptide:D-alanyl-D-alanine ligase/alanine racemase [K01798; EC 5.1.1.1, 6.3.2.10]
HUW48_22370: UDP-N-acetylmuramoyl-tripeptide--D-alanyl-D-alanine ligase [K01929; EC 6.3.2.10]
HUW48_15785: phospho-N-acetylmuramoyl-pentapeptide-transferase [K01000; EC 2.7.8.13]
murG (HUW48_15770): undecaprenyldiphospho-muramoylpentapeptide beta-N-acetylglucosaminyltransferase [K02563; EC 2.4.1.227]

Name of this pathway: Vancomycin resistance - Adhaeribacter radiodurans
KEGG pathway add01502
Class: Human Diseases > Drug resistance: antimicrobial
